Organism: Neisseria cinerea ATCC 14685
Category: Metabolite Pathway / Metabolic
Propagated by homology from SMP0002073

Proteins
Transporter; Uncharacterized protein; Anthranilate phosphoribosyltransferase

Genes in the diagram
NEICINOT_04178, NEICINOT_03626, uvrD, trpD, xerD

Compounds and other labels in the diagram
5-Thymidylic acid; Adenosine diphosphate; Adenosine triphosphate; Ammonium; Anthranilate phosphoribosyltransferase; Deoxycytidine; Deoxyribose 1-phosphate; Deoxyuridine; Hydrogen Ion; Magnesium; Phosphate; Thymidine; Thymine; Uracil; Water

Description
The pathway begins with the introduction of deoxycytidine into the cytosol, either through a nupG symporter or a nupC symporter. Once inside it is deaminated when reacting with a water molecule, a hydrogen ion and a deoxycytidine deaminase resulting in the release of an ammonium and a deoxyuridine. Deoxyuridine can also be imported through a nupG symporter or a nupC symporter. Deoxyuridine can react with an ATP through a deoxyuridine kinase resulting in the release of a ADP , a hydrogen ion and a dUMP. Deoxyuridine can also react with a phosphate through a uracil phosphorylase resulting in the release of a uracil and a deoxy-alpha-D-ribose 1-phosphate. This compound in turn reacts with a thymine through a thymidine phosphorylase resulting in the release of a phosphate and a thymidine. Thymidine in turn reacts with an ATP through a thymidine kinase resulting in a release of an ADP, a hydrogen ion and a dTMP

Pathway: Salvage Pathways of Pyrimidine Deoxyribonucleotides (SMP0478914)